MapMan bin: Cytoskeleton organisation > microtubular network > microtubule Tubulin heterodimer formation > Augmin gamma-Tubulin Ring Complex recruiting complex > component AUG6
Species: Zostera marina
Database: MapMan bin assignment (PLAZA 5.0)
Identifier: 20.1.2.2.6
Parent bin: Cytoskeleton organisation > microtubular network > microtubule Tubulin heterodimer formation > Augmin gamma-Tubulin Ring Complex recruiting complex

Genes assigned to this bin (1):
- Zosma01g17620
